Starch and sucrose metabolism - Pseudocolwellia antarctica HL-MZ7
KEGG pathway panv00500
Organism: Pseudocolwellia antarctica HL-MZ7 (Prokaryotes > Bacteria > other Gammaproteobacteria > Alteromonadales)
Genes are placed on KEGG's reference pathway by orthology. The organism may not use every step.
Only part of this genome's gene assignments is listed here.
Class: Metabolism > Carbohydrate metabolism

Reactions
  D-Glucose 1-phosphate <=> D-Glucose 6-phosphate (R08639, EC 5.4.2.2). Catalysed by phosphoglucomutase: pgm (ACPUVN_09295).
